Mannose degradation

Organism: Vigna unguiculata
Source: Plant Reactome R-VUN-1119595; GO: mannose catabolic process (GO:0019309)

Inferred computationally, by protein orthology, from the curated rice pathway; names of forms and residue numbers follow that pathway's proteins.

Part of: Carbohydrate metabolism

Steps in order:

Reaction 1: Mannokinase
Man + ATP -> Man6P + ADP
Compartment: cytosol
Catalyst: Homologues of hexokinase 3 (LOC_OS01G71320), mannokinase activity (EC 2.7.1.7)
Where:
  Man = D-mannopyranose
  Man6P = D-mannopyranose 6-phosphate(2-)
  Homologues of hexokinase 3 (LOC_OS01G71320) = any of Vigun11g200600.v1.2, Vigun02g183400.v1.2
Followed by: step 2
Leads on, in another pathway, to: Conversion of M6P to M1P (in GDP-mannose metabolism); Conversion of F6P to M6P (in GDP-mannose metabolism)

Reaction 2: mannose-6-phosphate->fructose-6-phosphate
Man6P -> Fru(6)P
Compartment: cytosol
Where:
  Fru(6)P = beta-D-fructofuranose 6-phosphate(2-)
Follows, from another pathway: Conversion of G6P to F6P (in Ascorbate biosynthesis)

Genes (2): Vigun02g183400.v1.2, Vigun11g200600.v1.2